Protein lipoylation via endogenous pathway in Rahnella contaminans

Class: Protein modification. Proteins placed by automatic annotation (unreviewed entries).

Sub-pathway: protein N(6)-(lipoyl)lysine from octanoyl-[acyl-carrier-protein]
Step 1 of 2: lipoyl(octanoyl) transferase (EC 2.3.1.181). Genes: lipB (GW579_12975, A0A6M2B452)
  octanoyl-[ACP] + L-lysyl-[protein] = N(6)-octanoyl-L-lysyl-[protein] + holo-[ACP] + H(+) [RHEA:17665]
Step 2 of 2: lipoyl synthase (EC 2.8.1.8). Genes: lipA (GW579_12965, A0A6M2B691)
  [[Fe-S] cluster scaffold protein carrying a second [4Fe-4S](2+) cluster] + N(6)-octanoyl-L-lysyl-[protein] + 2 oxidized [2Fe-2S]-[ferredoxin] + 2 S-adenosyl-L-methionine + 4 H(+) = [[Fe-S] cluster scaffold protein] + N(6)-[(R)-dihydrolipoyl]-L-lysyl-[protein] + 4 Fe(3+) + 2 hydrogen sulfide + 2 5'-deoxyadenosine + 2 L-methionine + 2 reduced [2Fe-2S]-[ferredoxin] [RHEA:16585]
